RNA biosynthesis > transcriptional regulation > transcription factor (PLATZ)
Oryza sativa Kitaake, MapMan bin assignment (PLAZA 5.0)

Identifier: 15.5.41
Parent bin: RNA biosynthesis > transcriptional regulation

Genes assigned to this bin (15):
OsKitaake01g188200 OsKitaake01g188400 OsKitaake02g057100 OsKitaake02g065200 OsKitaake02g072700 OsKitaake02g276300 OsKitaake02g294000 OsKitaake03g095700 OsKitaake04g243500 OsKitaake06g219900 OsKitaake06g245500 OsKitaake08g250000 OsKitaake09g007700 OsKitaake09g008400 OsKitaake10g203100
